MapMan bin: RNA processing > RNA modification > mRNA methylation > N6-methyladenosine demethylation > demethylase (ALKBH10)
Species: Chenopodium quinoa
Database: MapMan bin assignment (MapMan store resource 546)
Identifier: 16.2.5.3.2
Parent bin: RNA processing > RNA modification > mRNA methylation > N6-methyladenosine demethylation

Genes assigned to this bin (2):
- aur62033696-ra
- aur62036781-ra
